# Protein modification > lipidation > glycophosphatidylinositol (GPI) anchor addition > GPI pre-assembly > GPI N-acetylglucosamine transferase complex > component PIG-Y

Organism: Brassica oleracea
Source: MapMan bin assignment (PLAZA 5.0)

Genes assigned to this bin (1):
- BolC3t14068H

Identifier: 18.3.4.1.1.6
Parent bin: Protein modification > lipidation > glycophosphatidylinositol (GPI) anchor addition > GPI pre-assembly > GPI N-acetylglucosamine transferase complex
